D-Glutamine and D-glutamate metabolism in Desulfurococcus mucosus DSM 2162
Subsystem of KBase model GCF_000186365.1, a genome-scale metabolic model of Desulfurococcus mucosus DSM 2162. It holds 3 reactions.
The model file names no subsystems; reactions are grouped by the subsystem or pathway that their identifiers have in BiGG, VMH, KEGG or MetaCyc, so a group may be only a fragment of its pathway.

reaction | equation | compartment | EC | gene rule | PMID
rxn02286_c0: UDP-N-acetylmuramate:L-alanine ligase (ADP-forming) | ATP + L-Alanine + UDP-MurNAc → ADP + Phosphate + H+ + UDP-N-acetylmuramoyl-L-alanine | cytosol | 6.3.2.8 | - | -
rxn02008_c0: UDP-N-acetylmuramoyl-L-alanine:D-glutamate ligase(ADP-forming) | ATP + D-Glutamate + UDP-N-acetylmuramoyl-L-alanine → ADP + Phosphate + H+ + UDP-N-acetylmuramoyl-L-alanyl-D-glutamate | cytosol | 6.3.2.9 | - | -
rxn00193_c0: glutamate racemase | L-Glutamate → D-Glutamate | cytosol | 5.1.1.3 | - | -